Organism: Corymbia citriodora

Inferred computationally, by protein orthology, from the curated rice pathway; names of forms and residue numbers follow that pathway's proteins.

Steps:

Step 1: Conversion of L-Cys to L-Ala
Equation: a protein L-cysteine + L-Cys => L-Ala + a protein-S-sulfanylcysteine
Location: mitochondrial matrix
Catalyst: gene-BT93_I0438, cysteine desulfurase activity (EC 2.8.1.7)
Where:
  L-Cys = L-cysteine zwitterion
  L-Ala = L-alanine zwitterion

Genes (1): gene-BT93_I0438

These steps make up the pathway: Alanine biosynthesis III
Plant Reactome R-CCI-1119319; GO: alanine biosynthetic process (GO:0006523)

Part of: Amino acid biosynthesis